Organism: Carpinus fangiana
Source: MapMan bin assignment (PLAZA 5.0)

Genes assigned to this bin (1):
- Cfa018531

MapMan bin: Phytohormone action > brassinosteroid > perception and signal transduction > receptor complex > receptor kinase inhibitor (BKI)
Identifier: 11.3.2.1.3
Parent bin: Phytohormone action > brassinosteroid > perception and signal transduction > receptor complex
